# Multi-process regulation > PEB protein-dependent signalling

Organism: Oryza sativa ssp. japonica
Source: MapMan bin assignment (PLAZA 5.0)

Multi-process regulation > PEB protein-dependent signalling > regulatory protein (PEBP) (17):
- FT-L
- LOC107276111 (protein RICE FLOWERING LOCUS T 1-like)
- LOC107276171 (protein VERNALIZATION 3)
- LOC107276195 (protein VERNALIZATION 3)
- LOC107276210 (protein TWIN SISTER of FT)
- LOC4335774 (CEN-like protein 2)
- LOC4336228 (protein FLOWERING LOCUS T)
- LOC4340184 (protein RICE FLOWERING LOCUS T 1-like)
- LOC4340185 (protein HEADING DATE 3A-like)
- LOC4341107 (protein MOTHER of FT and TFL1 homolog 1-like)
- LOC4341272 (protein FLOWERING LOCUS T)
- LOC4349798 (CEN-like protein 2)
- LOC4351520 (CEN-like protein 2)
- LOC9266285 (protein SELF-PRUNING)
- LOC9268282 (protein FLOWERING LOCUS T)
- MFT2 (protein MOTHER of FT and TFL1 homolog 2-like)
- Os01g0748800

Identifier: 27.8
Parent bin: Multi-process regulation
Child terms with annotated genes: Multi-process regulation > PEB protein-dependent signalling > regulatory protein (PEBP) (17)
